Tricarboxylic acid cycle in Schleiferia thermophila

Class: Carbohydrate metabolism. Proteins placed by automatic annotation (unreviewed entries).

Sub-pathway: (S)-malate from fumarate
Step 1 of 1: fumarate hydratase (EC 4.2.1.2). Genes: fumC (DES35_101706, A0A369A8G7)
  (S)-malate = fumarate + H2O [RHEA:12460]

Sub-pathway: isocitrate from oxaloacetate
Step 2 of 2: aconitate hydratase (EC 4.2.1.3). Genes: DES35_102191 (A0A369A5W7)
  citrate = D-threo-isocitrate [RHEA:10336]

Sub-pathway: succinate from succinyl-CoA (ligase route)
Step 1 of 1: succinate--CoA ligase (ADP-forming) (EC 6.2.1.5); succinate--CoA ligase (GDP-forming) (EC 6.2.1.4). Genes: sucD (DES35_10428, A0A368ZZD2), sucC (DES35_104153, A0A368ZZN1)
  succinate + ATP + CoA = succinyl-CoA + ADP + phosphate [RHEA:17661]
  GTP + succinate + CoA = succinyl-CoA + GDP + phosphate [RHEA:22120]

Not placed at a step:
Other members. Genes: DES35_103140 (A0A369A4C9)
